One subsystem of Gut microbiome atlas model msp_0210, a genome-scale metabolic model of unclassified Ruminococcus (metagenomic species pangenome msp_0210): 11 reactions.
The model file names no subsystems; reactions are grouped by the subsystem or pathway that their identifiers have in BiGG, VMH, KEGG or MetaCyc, so a group may be only a fragment of its pathway.

- NADH + H+ + D-Glyceraldehyde → NAD + Glycerol in the cytosol. Glycerol:NAD+ oxidoreductase (EC 1.1.1.1, 1.1.1.2, 1.1.1.21, 1.1.1.72), no gene assigned.
- NADPH + H+ + Glycerone → NADP + Glycerol in the cytosol. Glycerol:NADP+ 2-oxidoreductase (EC 1.1.1.156), no gene assigned.
- NADPH + H+ + D-Glyceraldehyde → NADP + Glycerol in the cytosol. Glycerol:NADP+ oxidoreductase (EC 1.1.1.1, 1.1.1.2, 1.1.1.21, 1.1.1.72), no gene assigned.
- Glycerol-3-phosphate + Acyl-CoA → CoA + 1-Acyl-sn-glycerol 3-phosphate in the cytosol. acyl-CoA:sn-glycerol-3-phosphate 1-O-acyltransferase (EC 2.3.1.15), no gene assigned.
- 1-Acyl-sn-glycerol 3-phosphate + Acyl-CoA → CoA + 1,2-diacyl-sn-glycerol 3-phosphate in the cytosol. 1-acylglycerol-3-phosphate O-acyltransferase (EC 2.3.1.51), no gene assigned.
- H2O + DGDG → Galactose + MGDG in the cytosol. Digalactosyl-diacylglycerol galactohydrolase (EC 3.2.1.22), no gene assigned.
- ATP + 1,2-Diacyl-sn-glycerol → ADP + 1,2-diacyl-sn-glycerol 3-phosphate in the cytosol. ATP:1,2-diacylglycerol 3-phosphotransferase (EC 2.7.1.107), no gene assigned.
- H2O + 1,2-Diacyl-sn-glycerol → Carboxylic acid + H+ + Glyceride in the cytosol. 1,2-Diacyl-sn-glycerol acylhydrolase (EC 3.1.1.3, 3.1.1.79), no gene assigned.
- UDP-glucose + 1,2-Diacyl-sn-glycerol ⇌ UDP + Glcbeta1->3acyl2Gro in the cytosol. UDPglucose:1,2-diacylglycerol 3-D-glucosyltransferase (EC 2.4.1.157), no gene assigned.
- UDP-glucose + Glcbeta1->3acyl2Gro ⇌ UDP + Diglucosyl-diacylglycerol in the cytosol. Diglucosyl diacylglycerol synthase (EC 2.4.1.-), no gene assigned.
- Phosphatidylglycerol + Diglucosyl-diacylglycerol ⇌ 1,2-Diacyl-sn-glycerol + Glycerophosphoglycoglycerolipid in the cytosol. Phosphatidylglycerol:membrane-derived-oligosaccharide-D-glucose (EC 2.7.8.20), no gene assigned.

Subsystem: Glycerolipid metabolism